# cGMP-PKG signaling pathway - Talpa occidentalis (Iberian mole)
KEGG pathway tod04022
Organism: Talpa occidentalis (Iberian mole) (Eukaryotes > Animals > Mammals > Eulipotyphla)
Genes are placed on KEGG's reference pathway by orthology. The organism may not use every step.
Class: Environmental Information Processing > Signal transduction

Cyclic GMP (cGMP) is the intracellular second messenger that mediates the action of nitric oxide (NO) and natriuretic peptides (NPs), regulating a broad array of physiologic processes. The elevated intracellular cGMP level exerts its physiological action through two forms of cGMP-dependent protein kinase (PKG), cGMP-regulated phosphodiesterases (PDE2, PDE3) and cGMP-gated cation channels, among which PKGs might be the primary mediator. PKG1 isoform-specific activation of established substrates leads to reduction of cytosolic calcium concentration and/or decrease in the sensitivity of myofilaments to Ca2+ (Ca2+-desensitization), resulting in smooth muscle relaxation. In cardiac myocyte, PKG directly phosphorylates a member of the transient potential receptor canonical channel family, TRPC6, suppressing this nonselective ion channel's Ca2+ conductance, G-alpha-q agonist-induced NFAT activation, and myocyte hypertrophic responses. PKG also opens mitochondrial ATP-sensitive K+ (mitoKATP) channels and subsequent release of ROS triggers cardioprotection.

Interactions and regulation (reference wiring, genes placed by orthology)
* Key: -> activation, -| inhibition, => induced expression, =| repressed expression, --- binding, -+- dissociation, ..> indirect effect, -/- lost interaction, ... state change.
* AGTR1 group (AGTR1, EDNRA, EDNRB, ADRA1A, ADRA1B, ADRA1D, ADRA2A, ADRA2B, ADRA2C) -> GNA11/119232758 [GNAQ]; GNA12/GNA13
* AGTR1 group -> TRPC6 (indirect effect)
* GNA11/119232758 [GNAQ] -> PLCB4 group (PLCB4, PLCB1, PLCB2, PLCB3)
* PLCB4 group -> D-myo-Inositol 1,4,5-trisphosphate
* D-myo-Inositol 1,4,5-trisphosphate -> ITPR1/ITPR2/ITPR3
* GNA12/GNA13 -> RHOA/119242628 [RHOA] (indirect effect)
* RHOA/119242628 [RHOA] -> ROCK1/ROCK2
* ROCK1/ROCK2 -| PPP1CC group (PPP1CC, PPP1CA, PPP1CB, PPP1R12A) (phosphorylation)
* PPP1CC group -| MYL9 (phosphorylation)
* PPP3CC group (PPP3CC, PPP3CB, PPP3CA, PPP3R2, PPP3R1) -> NFATC1 group (NFATC1, NFATC2, NFATC3, NFATC4) (dephosphorylation)
* NFATC1 group --- MEF2A group (MEF2A, MEF2B, MEF2C, MEF2D); the complex of GATA4 + SRF
* NFATC1 group => MYH6/119238070 [MYH6_7]; TRPC6
* Calcium cation -> CALML4 group (CALML4, CALM1, CALML5, CALM3, CALM2, 119244652 [CALM], 119256891 [CALM])
* CALML4 group -> MYLK3 group (MYLK3, MYLK4, MYLK2, MYLK)
* MYLK3 group -> MYL9 (phosphorylation)
* NPPA -> NPR1
* NPR1 -> 3',5'-Cyclic GMP
* 3',5'-Cyclic GMP -> PRKG2; CNGA1/CNGB1; PDE2A
* 3',5'-Cyclic GMP -| PDE3A/PDE3B
* PRKG2 -> SLC8A3/SLC8A2/SLC8A1; ATP1A1 group (ATP1A1, ATP1A4, ATP1A3, ATP1B2, ATP1B1, ATP1B4, ATP1B3, FXYD2, 119241404 [ATP1A]); ATP2B4 group (ATP2B4, ATP2B3, ATP2B1, ATP2B2)
* PRKG2 -> PRKCE (indirect effect)
* PRKG2 -> KCNMA1 group (KCNMA1, KCNU1, KCNMB1, KCNMB2, KCNMB3, KCNMB4); RGS2; GTF2I; IRAG1; PLN; CREB1 group (CREB1, ATF2, ATF4, CREB3, CREB3L4, CREB3L3, CREB3L2, CREB3L1, CREB5, ATF6B, 119246923 [CREB3]); BAD; VASP/119248666 [VASP]; RAF1; PPP1CC group (phosphorylation)
* PRKG2 -| TRPC6; CACNA1C group (CACNA1C, CACNA1D, CACNA1F, CACNA1S); PLCB4 group (phosphorylation)
* RGS2 -| GNA11/119232758 [GNAQ] (indirect effect)
* KCNMA1 group -| CACNA1C group
* IRAG1 -| ITPR1/ITPR2/ITPR3
* PLN --- ATP2A3/ATP2A1/ATP2A2
* PRKCE -> KCNJ8
* RAF1 -> MAP2K1/MAP2K2 (phosphorylation)
* MAP2K1/MAP2K2 -> MAPK1/MAPK3 (phosphorylation)
* NPPC -> NPR2
* NPR2 -> 3',5'-Cyclic GMP
* ADCY1 group (ADCY1, ADCY2, ADCY3, ADCY4, ADCY5, ADCY6, ADCY7, ADCY8, ADCY9) -> 3',5'-Cyclic AMP
* Hydrogen peroxide -> PRKCE (indirect effect)
* PRKCE -| VDAC1 group (VDAC1, VDAC2, VDAC3, SLC25A31, SLC25A6, SLC25A5, SLC25A4, PPIF, 119260988 [VDAC2], 119249261 [SLC25A4S])
* INS -> INSR
* INSR -> IRS1 group (IRS1, IRS2, IRS4, 119242334 [IRS3])
* IRS1 group -> PIK3CG/119232047 [PIK3R5_6]
* PIK3CG/119232047 [PIK3R5_6] -> AKT1/AKT3/AKT2
* AKT1/AKT3/AKT2 -> NOS3 (phosphorylation)
* NOS3 -> Nitric oxide
* Nitric oxide -> GUCY1A1 group (GUCY1A1, GUCY1A2, GUCY1B1, 119259767 [GUCY1B])
* GUCY1A1 group -> 3',5'-Cyclic GMP
* Adenosine -> ADORA1
* ADORA1 -> GNAI3/GNAI1/GNAI2
* GNAI3/GNAI1/GNAI2 -> PIK3CG/119232047 [PIK3R5_6]
* BDKRB2 -> GNAI3/GNAI1/GNAI2
* OPRD1 -> GNAI3/GNAI1/GNAI2
* ADRB1/ADRB2/ADRB3 -> GNAI3/GNAI1/GNAI2
* GNAI3/GNAI1/GNAI2 -> NOS3

Genes
* MYLK3 (119249184): myosin light chain kinase 3 isoform X2 [K00907; EC 2.7.11.18]
* MYLK4 (119251054): myosin light chain kinase family member 4 [K00907; EC 2.7.11.18]
* MYLK2 (119253977): myosin light chain kinase 2, skeletal/cardiac muscle [K00907; EC 2.7.11.18]
* MYLK (119257453): myosin light chain kinase, smooth muscle isoform X1 [K00907; EC 2.7.11.18]
* FXYD2 (119240716): sodium/potassium-transporting ATPase subunit gamma isoform X1 [K01538]
* ATP1A1 (119237084): sodium/potassium-transporting ATPase subunit alpha-1 isoform X1 [K01539; EC 7.2.2.13]
* ATP1A4 (119241403): sodium/potassium-transporting ATPase subunit alpha-4 isoform X1 [K01539; EC 7.2.2.13]
* 119241404: sodium/potassium-transporting ATPase subunit alpha-2 isoform X2 [K01539; EC 7.2.2.13]
* ATP1A3 (119249373): sodium/potassium-transporting ATPase subunit alpha-3 [K01539; EC 7.2.2.13]
* ATP1B2 (119232242): sodium/potassium-transporting ATPase subunit beta [K01540]
* ATP1B1 (119241311): sodium/potassium-transporting ATPase subunit beta [K01540]
* ATP1B4 (119246544): sodium/potassium-transporting ATPase subunit beta [K01540]
* ATP1B3 (119257710): sodium/potassium-transporting ATPase subunit beta [K01540]
* BAD (119250022): bcl2-associated agonist of cell death isoform X1 [K02158]
* CALML4 (119238785): calmodulin-like protein 4 [K02183]
* CALM1 (119239286): calmodulin-1 [K02183]
* 119244652: calmodulin [K02183]
* CALML5 (119245264): calmodulin-like protein 5 [K02183]
* CALM3 (119249470): calmodulin-3 isoform X1 [K02183]
* 119256891: calmodulin [K02183]
* CALM2 (119259328): calmodulin-2 [K02183]
* GTF2I (119241500): transcription initiation factor TFII-I [K03121]
* BDKRB2 (119239415): bradykinin receptor B2 [K03916]
* ADRA1A (119233905): alpha-1A adrenergic receptor [K04135]
* ADRA1B (119236252): adrenergic receptor alpha-1B [K04136]
* ADRA1D (119235348): adrenergic receptor alpha-1D [K04137]
* ADRA2A (119233479): adrenergic receptor alpha-2A [K04138]
* ADRA2B (119259912): adrenergic receptor alpha-2B [K04139]
* ADRA2C (119260859): adrenergic receptor alpha-2C [K04140]
* ADRB1 (119234190): adrenergic receptor beta-1 [K04141]
* ADRB2 (119242701): adrenergic receptor beta-2 [K04142]
* ADRB3 (119257809): adrenergic receptor beta-3 [K04143]
* AGTR1 (119256911): angiotensin II receptor type 1 [K04166]
* EDNRA (119234539): endothelin receptor type A [K04197]
* EDNRB (119259900): endothelin receptor type B [K04198]
* OPRD1 (119235698): delta-type opioid receptor [K04213]
* ADORA1 (119233997): adenosine receptor A1 [K04265]
* GNA12 (119241629): guanine nucleotide-binding protein subunit alpha-12 [K04346]
* PPP3CC (119234581): serine/threonine-protein phosphatase 2B catalytic subunit gamma isoform isoform X1 [K04348; EC 3.1.3.16]
* PPP3CB (119234881): serine/threonine-protein phosphatase 2B catalytic subunit beta isoform isoform X1 [K04348; EC 3.1.3.16]
* PPP3CA (119243687): protein phosphatase 3 catalytic subunit alpha [K04348; EC 3.1.3.16]
* RAF1 (119255730): RAF proto-oncogene serine/threonine-protein kinase isoform X1 [K04366; EC 2.7.11.1]
* MAP2K1 (119238768): dual specificity mitogen-activated protein kinase kinase 1 isoform X1 [K04368; EC 2.7.12.2]
* MAP2K2 (119240577): dual specificity mitogen-activated protein kinase kinase 2 [K04369; EC 2.7.12.2]
* MAPK1 (119234388): mitogen-activated protein kinase 1 [K04371; EC 2.7.11.24]
* MAPK3 (119241775): LOW QUALITY PROTEIN: mitogen-activated protein kinase 3 [K04371; EC 2.7.11.24]
* ATF4 (119247241): cyclic AMP-dependent transcription factor ATF-4 [K04374]
* SRF (119252487): serum response factor [K04378]
* NFATC1 (119242960): nuclear factor of activated T-cells, cytoplasmic 1 isoform X1 [K04446]
* ATF2 (119255950): cyclic AMP-dependent transcription factor ATF-2 [K04450]
* MEF2C (119260280): MADS-box transcription enhancer factor 2C [K04454]
* AKT1 (119239481): RAC-alpha serine/threonine-protein kinase [K04456; EC 2.7.11.1]
* AKT3 (119244519): RAC-gamma serine/threonine-protein kinase isoform X3 [K04456; EC 2.7.11.1]
* AKT2 (119249321): RAC-beta serine/threonine-protein kinase [K04456; EC 2.7.11.1]
* 119242628: transforming protein RhoA-like [K04513]
* RHOA (119260155): transforming protein RhoA [K04513]
* ROCK1 (119243152): rho-associated protein kinase 1 isoform X2 [K04514; EC 2.7.11.39]
* INS (119249861): LOW QUALITY PROTEIN: insulin [K04526]
* INSR (119240421): insulin receptor isoform X1 [K04527; EC 2.7.10.1]
* GNAI3 (119235137): guanine nucleotide-binding protein G(i) subunit alpha-3 [K04630]
* GNAI1 (119244853): guanine nucleotide-binding protein G(i) subunit alpha-1 isoform X1 [K04630]
* GNAI2 (119260497): guanine nucleotide-binding protein G(i) subunit alpha-2 [K04630]
* 119232758: guanine nucleotide-binding protein G(q) subunit alpha [K04634]
* GNA11 (119240551): guanine nucleotide-binding protein subunit alpha-11 [K04635]
* GNA13 (119233057): guanine nucleotide-binding protein subunit alpha-13 [K04639]
* CACNA1C (119247058): voltage-dependent L-type calcium channel subunit alpha-1C isoform X1 [K04850]
* CACNA1D (119237589): voltage-dependent L-type calcium channel subunit alpha-1D isoform X1 [K04851]
* CACNA1F (119246715): voltage-dependent L-type calcium channel subunit alpha-1F isoform X1 [K04853]
* CACNA1S (119234060): voltage-dependent L-type calcium channel subunit alpha-1S [K04857]
* KCNMA1 (119234626): calcium-activated potassium channel subunit alpha-1 isoform X7 [K04936]
* KCNMB1 (119235448): calcium-activated potassium channel subunit beta-1 [K04937]
* KCNMB2 (119257300): calcium-activated potassium channel subunit beta-2 isoform X1 [K04938]
* KCNMB3 (119257306): calcium-activated potassium channel subunit beta-3 [K04939]
* KCNMB4 (119247513): calcium-activated potassium channel subunit beta-4 [K04941]
* CNGA1 (119260739): cGMP-gated cation channel alpha-1 [K04948]
* CNGB1 (119248618): cyclic nucleotide-gated cation channel beta-1 [K04952]
* ITPR1 (119255045): inositol 1,4,5-trisphosphate receptor type 1 [K04958]
* ITPR2 (119247621): inositol 1,4,5-trisphosphate receptor type 2 isoform X1 [K04959]
* ITPR3 (119252349): inositol 1,4,5-trisphosphate receptor type 3 isoform X1 [K04960]
* TRPC6 (119240414): short transient receptor potential channel 6 [K04969]
* KCNJ8 (119247644): ATP-sensitive inward rectifier potassium channel 8 [K05001]
* KCNU1 (119257802): potassium channel subfamily U member 1 isoform X1 [K05274]
* SLC8A3 (119239236): sodium/calcium exchanger 3 isoform X1 [K05849]
* SLC8A2 (119249491): LOW QUALITY PROTEIN: sodium/calcium exchanger 2 [K05849]
* SLC8A1 (119259371): sodium/calcium exchanger 1 isoform X1 [K05849]
* ATP2B4 (119234364): plasma membrane calcium-transporting ATPase 4 isoform X1 [K05850; EC 7.2.2.10]
* ATP2B3 (119245811): plasma membrane calcium-transporting ATPase 3 isoform X1 [K05850; EC 7.2.2.10]
* ATP2B1 (119247443): plasma membrane calcium-transporting ATPase 1 isoform X1 [K05850; EC 7.2.2.10]
* ATP2B2 (119255512): plasma membrane calcium-transporting ATPase 2 isoform X1 [K05850; EC 7.2.2.10]
* PLN (119252831): cardiac phospholamban [K05852]
* ATP2A3 (119231305): sarcoplasmic/endoplasmic reticulum calcium ATPase 3 isoform X1 [K05853; EC 7.2.2.10]
* ATP2A1 (119241790): sarcoplasmic/endoplasmic reticulum calcium ATPase 1 isoform X1 [K05853; EC 7.2.2.10]
* ATP2A2 (119245001): sarcoplasmic/endoplasmic reticulum calcium ATPase 2 isoform X1 [K05853; EC 7.2.2.10]
* PLCB4 (119232648): 1-phosphatidylinositol 4,5-bisphosphate phosphodiesterase beta-4 [K05858; EC 3.1.4.11]
* PLCB1 (119232657): 1-phosphatidylinositol 4,5-bisphosphate phosphodiesterase beta-1 isoform X6 [K05858; EC 3.1.4.11]
* PLCB2 (119238483): 1-phosphatidylinositol 4,5-bisphosphate phosphodiesterase beta-2 [K05858; EC 3.1.4.11]
* PLCB3 (119250024): 1-phosphatidylinositol 4,5-bisphosphate phosphodiesterase beta-3 [K05858; EC 3.1.4.11]
* VDAC1 (119243472): voltage-dependent anion-selective channel protein 1 [K05862]
* SLC25A31 (119234311): LOW QUALITY PROTEIN: ADP/ATP translocase 4 [K05863]
* SLC25A6 (119246372): ADP/ATP translocase 3 [K05863]
* SLC25A5 (119246553): ADP/ATP translocase 2 [K05863]
* 119249261: ADP/ATP translocase 3-like [K05863]
* SLC25A4 (119257005): ADP/ATP translocase 1 [K05863]
* CREB1 (119256146): cyclic AMP-responsive element-binding protein 1 isoform X1 [K05870]
* PPP3R2 (119231203): calcineurin subunit B type 2 [K06268]
* PPP3R1 (119259019): calcineurin subunit B type 1 isoform X1 [K06268]
* PPP1CC (119244989): serine/threonine-protein phosphatase PP1-gamma catalytic subunit [K06269; EC 3.1.3.16]
* PPP1CA (119249914): serine/threonine-protein phosphatase PP1-alpha catalytic subunit [K06269; EC 3.1.3.16]
* PPP1CB (119259438): serine/threonine-protein phosphatase PP1-beta catalytic subunit [K06269; EC 3.1.3.16]
* PPP1R12A (119247473): protein phosphatase 1 regulatory subunit 12A [K06270]
* 119248666: vasodilator-stimulated phosphoprotein-like [K06274]
* VASP (119249448): vasodilator-stimulated phosphoprotein [K06274]
* IRS2 (119259653): LOW QUALITY PROTEIN: insulin receptor substrate 2 [K07187]
* ADCY1 (119231485): adenylate cyclase type 1 isoform X1 [K08041; EC 4.6.1.1]
* ADCY2 (119260631): adenylate cyclase type 2 isoform X1 [K08042; EC 4.6.1.1]
* ADCY3 (119259500): adenylate cyclase type 3 [K08043; EC 4.6.1.1]
* ADCY4 (119238960): adenylate cyclase type 4 isoform X1 [K08044; EC 4.6.1.1]
* ADCY5 (119257456): adenylate cyclase type 5 [K08045; EC 4.6.1.1]
* ADCY6 (119247875): adenylate cyclase type 6 isoform X2 [K08046; EC 4.6.1.1]
* ADCY7 (119249160): adenylate cyclase type 7 [K08047; EC 4.6.1.1]
* ADCY8 (119237825): adenylate cyclase type 8 isoform X1 [K08048; EC 4.6.1.1]
* ADCY9 (119241983): adenylate cyclase type 9 [K08049; EC 4.6.1.1]
* CREB5 (119243789): cyclic AMP-responsive element-binding protein 5 isoform X3 [K09047]
* CREB3 (119232783): cyclic AMP-responsive element-binding protein 3 [K09048]
* CREB3L4 (119235594): cyclic AMP-responsive element-binding protein 3-like protein 4 isoform X1 [K09048]
* CREB3L3 (119239846): cyclic AMP-responsive element-binding protein 3-like protein 3 [K09048]
* 119246923: cyclic AMP-responsive element-binding protein 3 [K09048]
* CREB3L2 (119247555): cyclic AMP-responsive element-binding protein 3-like protein 2 [K09048]
* CREB3L1 (119255317): cyclic AMP-responsive element-binding protein 3-like protein 1 [K09048]
* ATF6B (119252241): cyclic AMP-dependent transcription factor ATF-6 beta isoform X1 [K09049]
* GATA4 (119258041): GATA-binding protein 4 [K09183]
* MEF2A (119244330): MADS-box transcription enhancer factor 2A [K09260]
* MEF2B (119241147): MADS-box transcription enhancer factor 2B [K09261]
* MEF2D (119237172): MADS-box transcription enhancer factor 2D [K09262]
* PPIF (119234038): peptidyl-prolyl cis-trans isomerase F, mitochondrial [K09565; EC 5.2.1.8]
* GUCY1A1 (119234846): guanylate cyclase soluble subunit alpha-1 [K12318; EC 4.6.1.2]
* GUCY1A2 (119240897): guanylate cyclase soluble subunit alpha-2 [K12318; EC 4.6.1.2]
* GUCY1B1 (119233404): guanylate cyclase soluble subunit beta-1 [K12319; EC 4.6.1.2]
* 119259767: guanylate cyclase soluble subunit beta-2-like [K12319; EC 4.6.1.2]
* NPR1 (119235862): atrial natriuretic peptide receptor 1 isoform X1 [K12323; EC 4.6.1.2]
* NPR2 (119230526): atrial natriuretic peptide receptor 2 isoform X1 [K12324; EC 4.6.1.2]
* NPPA (119236026): natriuretic peptide A [K12334]
* NPPC (119254878): natriuretic peptide C [K12336]
* IRAG1 (119255468): inositol 1,4,5-triphosphate receptor-associated 1 [K12337]
* MYL9 (119233363): myosin regulatory light polypeptide 9 [K12755]
* NOS3 (119251590): nitric oxide synthase, endothelial isoform X1 [K13242; EC 1.14.13.39]
* PDE3B (119255494): LOW QUALITY PROTEIN: cGMP-inhibited 3',5'-cyclic phosphodiesterase 3B [K13296; EC 3.1.4.17]
* PDE5A (119243596): cGMP-specific 3',5'-cyclic phosphodiesterase isoform X1 [K13762; EC 3.1.4.35]
* VDAC2 (119234900): voltage-dependent anion-selective channel protein 2 [K15040]
* 119260988: LOW QUALITY PROTEIN: voltage-dependent anion-selective channel protein 2-like [K15040]
* VDAC3 (119257856): voltage-dependent anion-selective channel protein 3 isoform X1 [K15041]
* IRS1 (119256266): insulin receptor substrate 1 [K16172]
* NFATC2 (119236570): nuclear factor of activated T-cells, cytoplasmic 2 isoform X1 [K17332]
* NFATC3 (119248976): nuclear factor of activated T-cells, cytoplasmic 3 isoform X3 [K17333]
* NFATC4 (119238961): nuclear factor of activated T-cells, cytoplasmic 4 [K17334]
* ROCK2 (119259551): LOW QUALITY PROTEIN: rho-associated protein kinase 2 [K17388; EC 2.7.11.39]
* 119242334: insulin receptor substrate 3 [K17445]
* IRS4 (119245973): LOW QUALITY PROTEIN: insulin receptor substrate 4 [K17446]
* 119238070: myosin-7 [K17751]
* MYH6 (119238932): myosin-6 [K17751]
* PRKCE (119259343): protein kinase C epsilon type isoform X2 [K18050; EC 2.7.11.13]
* RGS2 (119233468): regulator of G-protein signaling 2 [K18154]
* PDE2A (119255600): cGMP-dependent 3',5'-cyclic phosphodiesterase isoform X3 [K18283; EC 3.1.4.17]
* PDE3A (119247652): cGMP-inhibited 3',5'-cyclic phosphodiesterase 3A [K19021; EC 3.1.4.17]
* PRKG2 (119260972): cGMP-dependent protein kinase 2 isoform X2 [K19477; EC 2.7.11.12]
* PIK3CG (119245286): phosphatidylinositol 4,5-bisphosphate 3-kinase catalytic subunit gamma isoform [K21289; EC 2.7.1.153]
* 119232047: uncharacterized protein LOC119232047 isoform X1 [K21290]
